A KEGG organism pathway
Organism: Sporosarcina thermotolerans (Prokaryotes > Bacteria > Bacilli > Sporosarcina)
Derived from the reference map by orthology, which does not show that the pathway is active here.
Only part of this genome's gene assignments is listed here.

Reactions:
  D-Fructose 1,6-bisphosphate => D-Fructose 6-phosphate. D-Fructose 1,6-bisphosphate + H2O <=> D-Fructose 6-phosphate + Orthophosphate (R00762, EC 3.1.3.11). Catalysed by fructose-1,6-bisphosphatase II: glpX (QNH10_00320).
  D-Glyceraldehyde 3-phosphate <=> Glycerone phosphate (R01015, EC 5.3.1.1). Catalysed by triosephosphate isomerase (TIM): tpiA (QNH10_08045).
  L-Fuculose 1-phosphate => (S)-Lactaldehyde + Glycerone phosphate. L-Fuculose 1-phosphate <=> Glycerone phosphate + (S)-Lactaldehyde (R02262, EC 4.1.2.17). Catalysed by L-fuculose-phosphate aldolase: QNH10_19065.
  D-Allose 6-phosphate <=> D-Allulose 6-phosphate (R09030, EC 5.3.1.6). Catalysed by ribose 5-phosphate isomerase B: rpiB (QNH10_00265).

This pathway is Fructose and mannose metabolism - Sporosarcina thermotolerans.
KEGG pathway stho00051
Class: Metabolism > Carbohydrate metabolism
